guanosine nucleotides degradation I

Organism: Corchorus capsularis
Source: CcapsularisCyc enzyme list, placed on PMN pathways by enzyme name (computationally predicted pathway/genome database)

Reactions in order:
1. GMP + H2O => guanosine + phosphate (EC 3.1.3.5; RXN-7609)
   no enzyme is linked to this step in the database
2. H+ + H2O + guanosine => ammonium + xanthosine (EC 3.5.4.15; GUANOSINE-DEAMINASE-RXN)
   no enzyme is linked to this step in the database
3. xanthosine + H2O => D-ribofuranose + xanthine (EC 3.2.2.1; RXN0-363)
   no enzyme is linked to this step in the database
4. xanthine + NAD+ + H2O <=> urate + NADH + H+ (EC 1.17.1.4; RXN0-901)
   enzyme: xanthine:NAD+ oxidoreductase, encoded by CCACVL1_12328

Genes (1): CCACVL1_12328

Identifier: PWY-6607
Pathway class: Guanosine Nucleotide Degradation
Part of: superpathway of guanosine nucleotides degradation (plants)
Evidence in the reference record: computational

Summary (from the reference record of this pathway):
General Background The distinction between nucleoside degradation and salvage is not always straight forward. A general rule is that degradation pathways start with the nucleotide forms and convert them to simpler forms, eventually leading to complete mineralization, while salvage pathways start with either the nucleoside or the free base form, and convert those to the nucleotide forms. Nucleotide recycling is achieved by a combination of both types - a nucleotide is partially degraded via a degradation pathway, but the products are shuttled into a salvage pathway rather then towrds complete mineralization. About This Pathway In most plants, purine nucleotides are completely degraded to CO2 and ammonia via the ureides S-allantoin and allantoate. This degradation proceeds via the intermediates xanthine and urate. The initial step of GMP degradation in this pathway is the conversion of GMP to guanosine, which is degraded to xanthine via xanthosine. A different route from guanosine to xanthine is described in pathway guanosine nucleotides degradation II. Studies in tea leaves and cultured Catharanthus roseus cells showed that guanosine deaminase activity was much higher than that of guanine deaminase, indicating that degradation of GMP via the pathway depicted here is likely to be the major route in this plant. However, the guanosine deaminase enzymatic activity has not been reported from other sources. Regardless of the exact steps leading to its formation, xanthine is converted to urate by xanthine dehydrogenase [PMID 14726515], and the latter is converted to S-allantoin as described in urate degradation to allantoin.
